A KEGG organism pathway
Organism: Janibacter melonis (Prokaryotes > Bacteria > Actinomycetota > Janibacter)
Projected from a reference pathway through KEGG orthologs, so not all of it need apply to this organism.

Reaction sequence 1 (genes listed for only part of it):
(1) D-Galactose <=> alpha-D-Galactose (R10619, EC 5.1.3.3). Catalysed by aldose 1-epimerase: EEW87_013115.
(2) alpha-D-Galactose => alpha-D-Galactose 1-phosphate. ATP + alpha-D-Galactose <=> ADP + alpha-D-Galactose 1-phosphate (R01092, EC 2.7.1.6). Catalysed by galactokinase: galK (EEW87_003585).
(3) alpha-D-Galactose 1-phosphate + UDP-glucose <=> UDP-alpha-D-galactose + D-Glucose 1-phosphate. Reaction R00955. No gene is listed for this step.
(4) UDP-alpha-D-galactose <=> UDP-glucose. UDP-glucose <=> UDP-alpha-D-galactose (R00291, EC 5.1.3.2). Catalysed by UDP-glucose 4-epimerase: EEW87_002880, galE (EEW87_010955).

Further reactions:
  alpha-D-Glucose <=> alpha-D-Glucose 6-phosphate. ATP + alpha-D-Glucose <=> ADP + alpha-D-Glucose 6-phosphate (R01786, EC 2.7.1.2). Catalysed by glucokinase: EEW87_000405, EEW87_008520, EEW87_008525.
  Sucrose => D-Glucose + D-Fructose. Sucrose + H2O <=> D-Fructose + D-Glucose (R00801, EC 3.2.1.20). Catalysed by alpha-glucosidase: EEW87_004965.
  D-Glucose 1-phosphate <=> UDP-glucose. UTP + D-Glucose 1-phosphate <=> Diphosphate + UDP-glucose (R00289, EC 2.7.7.9). Catalysed by UTP--glucose-1-phosphate uridylyltransferase: EEW87_012670.
  D-Glucose 1-phosphate <=> alpha-D-Glucose 6-phosphate (R00959, EC 5.4.2.2). Catalysed by phosphoglucomutase: EEW87_001150.

Name of this pathway: Galactose metabolism - Janibacter melonis
KEGG pathway jme00052
Class: Metabolism > Carbohydrate metabolism
